N(7)-methylguanine-tRNA biosynthesis in Eubacterium coprostanoligenes

Class: tRNA modification. Proteins placed by automatic annotation (unreviewed entries).

Member: tRNA (guanine(46)-N(7))-methyltransferase (EC 2.1.1.33). Genes: trmB (SAMN02745114_00764, A0A1T4L4X0)
  guanosine(46) in tRNA + S-adenosyl-L-methionine = N(7)-methylguanosine(46) in tRNA + S-adenosyl-L-homocysteine [RHEA:42708]
